Lipid IV(A) biosynthesis in Candidatus Synechococcus spongiarum

Class: Glycolipid biosynthesis. Proteins placed by automatic annotation (unreviewed entries).

Sub-pathway: lipid IV(A) from (3R)-3-hydroxytetradecanoyl-[acyl-carrier-protein] and UDP-N-acetyl-alpha-D-glucosamine
Step 2 of 6: UDP-3-O-acyl-N-acetylglucosamine deacetylase (EC 3.5.1.108). Genes: FLM9_529 (A0A171DFY4)
  a UDP-3-O-[(3R)-3-hydroxyacyl]-N-acetyl-alpha-D-glucosamine + H2O = a UDP-3-O-[(3R)-3-hydroxyacyl]-alpha-D-glucosamine + acetate [RHEA:67816]
